Folate transport and metabolism - Pusillimonas sp. T7-7
KEGG pathway put04981
Organism: Pusillimonas sp. T7-7 (Prokaryotes > Bacteria > Betaproteobacteria > Pusillimonas)
The steps and any description are KEGG's general ones. This genome's genes are matched to them by orthology.
Only part of this genome's gene assignments is listed here.
Class: Organismal Systems > Digestive system

Genes
- PT7_2150: dihydrofolate reductase [K00287; EC 1.5.1.3]
- PT7_3398: 5-methyltetrahydrofolate--homocysteine methyltransferase [K00548; EC 2.1.1.13]
- PT7_2149: thymidylate synthase [K00560; EC 2.1.1.45]
- PT7_3541: serine hydroxymethyltransferase [K00600; EC 2.1.2.1]
- PT7_2548: 5-formyltetrahydrofolate cyclo-ligase [K01934; EC 6.3.3.2]
